Organism: Lupinus albus
Source: MapMan bin assignment (PLAZA 5.0)

Genes assigned to this bin (1):
- Lalb_Chr25g0285611

MapMan bin: Secondary metabolism > terpenoids > carotenoid biosynthesis > xanthophylls > neoxanthin biosynthesis cofactor (NXD1)
Identifier: 9.1.6.2.5
Parent bin: Secondary metabolism > terpenoids > carotenoid biosynthesis > xanthophylls
